Acetyl-CoA biosynthesis in Xenorhabdus beddingii

Class: Metabolic intermediate biosynthesis. Proteins placed by automatic annotation (unreviewed entries).

Sub-pathway: acetyl-CoA from acetate
Step 1 of 2: acetate kinase (EC 2.7.2.1). Genes: ackA (Xbed_00881, A0A1Y2SQ71)
  acetate + ATP = acetyl phosphate + ADP [RHEA:11352]
Step 2 of 2: phosphate acetyltransferase (EC 2.3.1.8). Genes: Xbed_00882 (A0A1Y2STI1)
  acetyl-CoA + phosphate = acetyl phosphate + CoA [RHEA:19521]
